Disease: PSPH deficiency
Species: Mus musculus
Database: Rat Genome Database disease ontology annotations
Description: A serine deficiency that has material basis in deficiency of phosphoserine phosphatase impeding the synthesis of L-serine.
Identifier: DOID:0050724
Synonyms: DEFICIENCY OF PHOSPHOSERINE PHOSPHATASE; phosphoserine phosphatase deficiency; PSPHD; PSPH-RELATED CONDITION
Parent terms: is a serine deficiency; is a Growth Disorders; is a Psychomotor Disorders
Evidence codes: ISO sequence orthology

Genes annotated directly (1):
- Psph (phosphoserine phosphatase): ISO from OMIM; ISO from ClinVar PMID:25741868
